One subsystem of AGORA2 Fusobacterium nucleatum subsp animalis ATCC 51191, a genome-scale metabolic model of Fusobacterium nucleatum subsp animalis ATCC 51191, version 2.01: 32 reactions and 14 genes.

reaction | equation | compartment | EC | gene rule | PMID
Adenylate Kinase | AMP + ATP ⇌ 2 ADP | cytosol | 2.7.4.3 | Fusobacterium_nucleatum_subsp_animalis_ATCC_51191.fna.RAST.CDS.549 | -
adenylate kinase (Inorganic triphosphate) | AMP + triphosphate(5-) ⇌ ADP + Diphosphate | cytosol | 2.7.4.3 | Fusobacterium_nucleatum_subsp_animalis_ATCC_51191.fna.RAST.CDS.549 | -
ADPribose Diphosphatase | ADPribose + Water → AMP + 2 proton + alpha-D-Ribose 5-phosphate | cytosol | 3.6.1.13 | Fusobacterium_nucleatum_subsp_animalis_ATCC_51191.fna.RAST.CDS.1258 | -
Adenylosuccinate Synthase | L-aspartate + GTP + IMP → N6-(1,2-Dicarboxyethyl)-AMP + GDP + 2 proton + hydrogenphosphate | cytosol | 6.3.4.4 | Fusobacterium_nucleatum_subsp_animalis_ATCC_51191.fna.RAST.CDS.979 | -
3, 5-Bisphosphate Nucleotidase | Water + adenosine 3,5-bismonophosphate(4-) → AMP + hydrogenphosphate | cytosol | 3.1.3.7, 3.1.3.97 | - | -
ITPcytidine 5-phosphotransferase | Cytidine + ITP(3-) → CMP + proton + IDP(3-) | cytosol | 2.7.4.14 | Fusobacterium_nucleatum_subsp_animalis_ATCC_51191.fna.RAST.CDS.981 or Fusobacterium_nucleatum_subsp_animalis_ATCC_51191.fna.RAST.CDS.1892 | -
Cytidylate Kinase (CMP) | ATP + CMP ⇌ ADP + CDP | cytosol | 2.7.4.14, 2.7.4.25 | Fusobacterium_nucleatum_subsp_animalis_ATCC_51191.fna.RAST.CDS.981 or Fusobacterium_nucleatum_subsp_animalis_ATCC_51191.fna.RAST.CDS.1892 | -
Nucleoside-Diphosphate Kinase (ATP:CDP) | ATP + CDP ⇌ ADP + CTP | cytosol | 2.7.4.6 | - | -
ribonucleoside-triphosphate reductase (CTP) | CTP + Reduced thioredoxin → dCTP + Water + Oxidized thioredoxin | cytosol | 1.17.4.2 | Fusobacterium_nucleatum_subsp_animalis_ATCC_51191.fna.RAST.CDS.2238 | -
Ribonucleoside-Diphosphate Reductase (CDP) | CDP + Reduced thioredoxin → dCDP + Water + Oxidized thioredoxin | cytosol | 1.17.4.1 | Fusobacterium_nucleatum_subsp_animalis_ATCC_51191.fna.RAST.CDS.1328 or Fusobacterium_nucleatum_subsp_animalis_ATCC_51191.fna.RAST.CDS.1327 | -
Cytidylate Kinase (dCMP) | ATP + dCMP ⇌ ADP + dCDP | cytosol | 2.7.4.13, 2.7.4.14, 2.7.4.25 | Fusobacterium_nucleatum_subsp_animalis_ATCC_51191.fna.RAST.CDS.1892 or Fusobacterium_nucleatum_subsp_animalis_ATCC_51191.fna.RAST.CDS.981 | -
Deoxyguanylate Kinase (dGMP:ATP) | ATP + dGMP ⇌ ADP + dGDP | cytosol | 2.7.4.12, 2.7.4.13, 2.7.4.8 | Fusobacterium_nucleatum_subsp_animalis_ATCC_51191.fna.RAST.CDS.84 | -
Deoxyuridine Phosphorylase | Deoxyuridine + hydrogenphosphate ⇌ 2-Deoxy-D-ribose 1-phosphate + uracil | cytosol | 2.4.2.1, 2.4.2.2, 2.4.2.3, 2.4.2.4 | Fusobacterium_nucleatum_subsp_animalis_ATCC_51191.fna.RAST.CDS.2678 | -
IMP Dehydrogenase | Water + IMP + Nicotinamide adenine dinucleotide → proton + Nicotinamide adenine dinucleotide - reduced + Xanthosine 5-phosphate | cytosol | 1.1.1.205 | Fusobacterium_nucleatum_subsp_animalis_ATCC_51191.fna.RAST.CDS.891 or Fusobacterium_nucleatum_subsp_animalis_ATCC_51191.fna.RAST.CDS.892 | -
GMP Synthase | ATP + L-glutamine + Water + Xanthosine 5-phosphate → AMP + L-glutamate + GMP + 2 proton + Diphosphate | cytosol | 6.3.5.2 | - | -
Guanylate Kinase (GMP:ATP) | ATP + GMP ⇌ ADP + GDP | cytosol | 2.7.4.8 | Fusobacterium_nucleatum_subsp_animalis_ATCC_51191.fna.RAST.CDS.84 | -
guanylate kinase (GMPdATP) | dATP + GMP ⇌ dADP + GDP | cytosol | 2.7.4.8 | Fusobacterium_nucleatum_subsp_animalis_ATCC_51191.fna.RAST.CDS.84 | -
ATP:AMP Phosphotransferase Ec:2.7.4.11 | ATP + dAMP(2-) ⇌ ADP + dADP | cytosol | 2.7.4.11 | Fusobacterium_nucleatum_subsp_animalis_ATCC_51191.fna.RAST.CDS.549 | -
Nucleoside-Diphosphate Kinase (ATP:GDP) | ATP + GDP ⇌ ADP + GTP | cytosol | 2.7.4.6 | - | -
Nucleoside-Diphosphate Kinase (ATP:UDP) | ATP + UDP ⇌ ADP + UTP | cytosol | 2.7.4.6 | - | -
ribonucleoside-triphosphate reductase (UTP) | Reduced thioredoxin + UTP → dUTP + Water + Oxidized thioredoxin | cytosol | 1.17.4.2 | Fusobacterium_nucleatum_subsp_animalis_ATCC_51191.fna.RAST.CDS.2238 | -
Purine-Nucleoside Phosphorylase (Adenosine) | Adenosine + hydrogenphosphate ⇌ Adenine + alpha-D-Ribose 1-phosphate | cytosol | 2.4.2.1 | Fusobacterium_nucleatum_subsp_animalis_ATCC_51191.fna.RAST.CDS.2678 | -
Purine-Nucleoside Phosphorylase (Xanthosine) | hydrogenphosphate + xanthosine ⇌ alpha-D-Ribose 1-phosphate + Xanthine | cytosol | 2.4.2.-, 2.4.2.1 | Fusobacterium_nucleatum_subsp_animalis_ATCC_51191.fna.RAST.CDS.2678 | -
Ribonucleoside-Diphosphate Reductase (ADP) | ADP + Reduced thioredoxin → dADP + Water + Oxidized thioredoxin | cytosol | 1.17.4.1 | Fusobacterium_nucleatum_subsp_animalis_ATCC_51191.fna.RAST.CDS.1328 or Fusobacterium_nucleatum_subsp_animalis_ATCC_51191.fna.RAST.CDS.1327 | -
Ribonucleoside-Diphosphate Reductase (GDP) | GDP + Reduced thioredoxin → dGDP + Water + Oxidized thioredoxin | cytosol | 1.17.4.1 | Fusobacterium_nucleatum_subsp_animalis_ATCC_51191.fna.RAST.CDS.1328 or Fusobacterium_nucleatum_subsp_animalis_ATCC_51191.fna.RAST.CDS.1327 | -
Ribonucleoside-Diphosphate Reductase (UDP) | Reduced thioredoxin + UDP → dUDP + Water + Oxidized thioredoxin | cytosol | 1.17.4.1 | Fusobacterium_nucleatum_subsp_animalis_ATCC_51191.fna.RAST.CDS.1328 or Fusobacterium_nucleatum_subsp_animalis_ATCC_51191.fna.RAST.CDS.1327 | -
ribonucleoside-triphosphate reductase (ATP) | ATP + Reduced thioredoxin → dATP + Water + Oxidized thioredoxin | cytosol | 1.17.4.2 | Fusobacterium_nucleatum_subsp_animalis_ATCC_51191.fna.RAST.CDS.2238 | -
ribonucleoside-triphosphate reductase (GTP) | GTP + Reduced thioredoxin → dGTP + Water + Oxidized thioredoxin | cytosol | 1.17.4.2 | Fusobacterium_nucleatum_subsp_animalis_ATCC_51191.fna.RAST.CDS.2238 | -
Thymidylate Synthase | dUMP + 5,10-Methylenetetrahydrofolate → 7,8-Dihydrofolate + dTMP | cytosol | 2.1.1.45 | Fusobacterium_nucleatum_subsp_animalis_ATCC_51191.fna.RAST.CDS.2365 | -
DTMP Kinase | ATP + dTMP → ADP + dTDP | cytosol | 2.7.4.12, 2.7.4.13, 2.7.4.9 | Fusobacterium_nucleatum_subsp_animalis_ATCC_51191.fna.RAST.CDS.518 | -
Nucleoside-Diphosphate Kinase (ATP:dTDP) | ATP + dTDP ⇌ ADP + dTTP | cytosol | 2.7.4.6 | - | -
uridylate kinase (UMP) | ATP + UMP → ADP + UDP | cytosol | 2.7.4.22 | - | -

Genes: Fusobacterium_nucleatum_subsp_animalis_ATCC_51191.fna.RAST.CDS.549, Fusobacterium_nucleatum_subsp_animalis_ATCC_51191.fna.RAST.CDS.1258, Fusobacterium_nucleatum_subsp_animalis_ATCC_51191.fna.RAST.CDS.979, Fusobacterium_nucleatum_subsp_animalis_ATCC_51191.fna.RAST.CDS.981, Fusobacterium_nucleatum_subsp_animalis_ATCC_51191.fna.RAST.CDS.1892, Fusobacterium_nucleatum_subsp_animalis_ATCC_51191.fna.RAST.CDS.84, Fusobacterium_nucleatum_subsp_animalis_ATCC_51191.fna.RAST.CDS.518, Fusobacterium_nucleatum_subsp_animalis_ATCC_51191.fna.RAST.CDS.2678, Fusobacterium_nucleatum_subsp_animalis_ATCC_51191.fna.RAST.CDS.891, Fusobacterium_nucleatum_subsp_animalis_ATCC_51191.fna.RAST.CDS.892, Fusobacterium_nucleatum_subsp_animalis_ATCC_51191.fna.RAST.CDS.1328, Fusobacterium_nucleatum_subsp_animalis_ATCC_51191.fna.RAST.CDS.1327, Fusobacterium_nucleatum_subsp_animalis_ATCC_51191.fna.RAST.CDS.2238, Fusobacterium_nucleatum_subsp_animalis_ATCC_51191.fna.RAST.CDS.2365

Subsystem: Nucleotide interconversion